Organism: Capnocytophaga granulosa. Proteins placed by automatic annotation (unreviewed entries).

Sub-pathway: CMP-3-deoxy-D-manno-octulosonate from 3-deoxy-D-manno-octulosonate and CTP
Step 1 of 1: 3-deoxy-manno-octulosonate cytidylyltransferase (EC 2.7.7.38). Genes: kdsB (SAMN05444420_104123, A0A1H2WKH0)
  3-deoxy-alpha-D-manno-oct-2-ulosonate + CTP = CMP-3-deoxy-beta-D-manno-octulosonate + diphosphate [RHEA:23448]

Pathway: CMP-3-deoxy-D-manno-octulosonate biosynthesis (nucleotide-sugar biosynthesis) in Capnocytophaga granulosa.
